# Naphthalene degradation - Burkholderia contaminans
KEGG pathway bcon00626
Organism: Burkholderia contaminans (Prokaryotes > Bacteria > Betaproteobacteria > Burkholderia)
The steps and any description are KEGG's general ones. This genome's genes are matched to them by orthology.
Class: Metabolism > Xenobiotics biodegradation and metabolism

## Reactions
- 1-Hydroxymethylnaphthalene => 1-Naphthaldehyde. 1-Hydroxymethylnaphthalene + NAD+ <=> 1-Naphthaldehyde + NADH + H+ (R06917, EC 1.1.1.1). Catalysed by S-(hydroxymethyl)glutathione dehydrogenase / alcohol dehydrogenase: NL30_26090; alcohol dehydrogenase, propanol-preferring: NL30_32165, NL30_04430.
- (2-Naphthyl)methanol => 2-Naphthaldehyde. (2-Naphthyl)methanol + NAD+ <=> 2-Naphthaldehyde + NADH + H+ (R06927, EC 1.1.1.1). Catalysed by S-(hydroxymethyl)glutathione dehydrogenase / alcohol dehydrogenase: NL30_26090; alcohol dehydrogenase, propanol-preferring: NL30_32165, NL30_04430.
